Amino acid metabolism > biosynthesis > shikimate family > phenylalanine and tyrosine > arogenate dehydrogenase (ADH)
Petunia axillaris, MapMan bin assignment (PLAZA 5.0)

Identifier: 4.1.5.2.3
Parent bin: Amino acid metabolism > biosynthesis > shikimate family > phenylalanine and tyrosine

Genes assigned to this bin (3):
- Peaxi162Scf00088g00085
- Peaxi162Scf00169g00182
- Peaxi162Scf00284g00230
